Organism: Fragaria vesca
Source: MapMan bin assignment (PLAZA 5.0)

Genes assigned to this bin (2):
- FvH4_5g29030
- FvH4_3g43670

MapMan bin: Nucleotide metabolism > pyrimidines > de novo biosynthesis > carbamoyl phosphate synthetase heterodimer > small subunit
Identifier: 6.2.1.1.2
Parent bin: Nucleotide metabolism > pyrimidines > de novo biosynthesis > carbamoyl phosphate synthetase heterodimer
